Organism: Pseudogracilibacillus auburnensis. Proteins placed by automatic annotation (unreviewed entries).

Member: UDP-glucose 4-epimerase (EC 5.1.3.2). Genes: DFR56_12618 (A0A2V3VFA4)
  UDP-alpha-D-glucose = UDP-alpha-D-galactose [RHEA:22168]

Pathway: galactose metabolism (carbohydrate metabolism) in Pseudogracilibacillus auburnensis.
